A KEGG organism pathway
Organism: Rhodococcoides fascians D188 (Prokaryotes > Bacteria > Actinomycetota > Rhodococcoides)
The steps and any description are KEGG's general ones. This genome's genes are matched to them by orthology.

## Genes
* rnc (A3L23_04697): Ribonuclease 3 [K03685; EC 3.1.26.3]
* orn (A3L23_03667): Oligoribonuclease [K13288; EC 3.1.-.-]

The pathway described above: Ribosome biogenesis in eukaryotes - Rhodococcoides fascians D188
KEGG pathway rfa03008
Class: Genetic Information Processing > Translation

Ribosomes are the cellular factories responsible for making proteins. In eukaryotes, ribosome biogenesis involves the production and correct assembly of four rRNAs and about 80 ribosomal proteins. It requires hundreds of factors not present in the mature particle. In the absence of these proteins, ribosome biogenesis is stalled and cell growth is terminated even under optimal growth conditions. The primary pre-rRNA transcript is assembled into the 90S pre-ribosome, which contains both 40S and 60S assembly factors. Within this complex, the pre-rRNA is cleaved. pre-60S ribosomes are subjected to several sequential processing steps in the nucleoplasm involving numerous assembly intermediates before it is exported to the cytoplasm and matured into the 60S ribosomal subunit. The pre-40S ribosome is matured to the small ribosomal subunit in the cytoplasm by cleavage.
